Pentose phosphate pathway - Leptolyngbya sp. NIES-3755
KEGG pathway len00030
Organism: Leptolyngbya sp. NIES-3755 (Prokaryotes > Bacteria > Cyanobacteriota > Leptolyngbya)
Genes are placed on KEGG's reference pathway by orthology. The organism may not use every step.
Class: Metabolism > Carbohydrate metabolism

## Pentose phosphate pathway (Pentose phosphate cycle) (module M00004, complete in this genome)
1) beta-D-Glucose 6-phosphate => D-Glucono-1,5-lactone 6-phosphate. beta-D-Glucose 6-phosphate + NADP+ <=> D-Glucono-1,5-lactone 6-phosphate + NADPH + H+ (R02736, EC 1.1.1.363, 1.1.1.49). Catalysed by glucose-6-phosphate 1-dehydrogenase: LEP3755_00400. Alternatively: beta-D-Glucose 6-phosphate + NAD+ <=> D-Glucono-1,5-lactone 6-phosphate + NADH + H+ (R10907, EC 1.1.1.363). Catalysed by glucose-6-phosphate 1-dehydrogenase: LEP3755_00400.
2) D-Glucono-1,5-lactone 6-phosphate => 6-Phospho-D-gluconate. D-Glucono-1,5-lactone 6-phosphate + H2O <=> 6-Phospho-D-gluconate (R02035, EC 3.1.1.31). Catalysed by 6-phosphogluconolactonase: LEP3755_04730.
3) 6-Phospho-D-gluconate => D-Ribulose 5-phosphate. 6-Phospho-D-gluconate + NADP+ <=> D-Ribulose 5-phosphate + CO2 + NADPH + H+ (R01528, EC 1.1.1.44). Catalysed by 6-phosphogluconate dehydrogenase: LEP3755_60520. Alternatively: 6-Phospho-D-gluconate + NAD+ <=> D-Ribulose 5-phosphate + CO2 + NADH + H+ (R10221, EC 1.1.1.343). Catalysed by 6-phosphogluconate dehydrogenase: LEP3755_60520.
4) D-Ribulose 5-phosphate <=> D-Xylulose 5-phosphate (R01529, EC 5.1.3.1). Catalysed by ribulose-phosphate 3-epimerase: LEP3755_40340.
5) From the product of step 3: D-Ribulose 5-phosphate <=> D-Ribose 5-phosphate. D-Ribose 5-phosphate <=> D-Ribulose 5-phosphate (R01056, EC 5.3.1.6). Catalysed by ribose 5-phosphate isomerase A: LEP3755_55010.
6) D-Ribose 5-phosphate + D-Xylulose 5-phosphate <=> Sedoheptulose 7-phosphate + D-Glyceraldehyde 3-phosphate. Sedoheptulose 7-phosphate + D-Glyceraldehyde 3-phosphate <=> D-Ribose 5-phosphate + D-Xylulose 5-phosphate (R01641, EC 2.2.1.1). Catalysed by transketolase: LEP3755_08350.
7) Sedoheptulose 7-phosphate + D-Glyceraldehyde 3-phosphate <=> D-Erythrose 4-phosphate + D-Fructose 6-phosphate (R08575, EC 2.2.1.2). Catalysed by transaldolase: LEP3755_00390.
8) D-Erythrose 4-phosphate + D-Xylulose 5-phosphate <=> D-Fructose 6-phosphate + D-Glyceraldehyde 3-phosphate. D-Fructose 6-phosphate + D-Glyceraldehyde 3-phosphate <=> D-Erythrose 4-phosphate + D-Xylulose 5-phosphate (R01067, EC 2.2.1.1). Catalysed by transketolase: LEP3755_08350.
9) D-Fructose 6-phosphate <=> alpha-D-Glucose 6-phosphate. alpha-D-Glucose 6-phosphate <=> D-Fructose 6-phosphate (R13199, EC 5.3.1.9). Catalysed by glucose-6-phosphate isomerase: LEP3755_20950.
10) alpha-D-Glucose 6-phosphate <=> beta-D-Glucose 6-phosphate (R02739, EC 5.3.1.9). Catalysed by glucose-6-phosphate isomerase: LEP3755_20950.

## Formaldehyde assimilation, ribulose monophosphate pathway (module M00345, partly present)
1) D-Ribulose 5-phosphate + Formaldehyde <=> D-arabino-Hex-3-ulose 6-phosphate. Reaction R05338. No gene is listed for this step.
2) D-arabino-Hex-3-ulose 6-phosphate <=> D-Fructose 6-phosphate. Reaction R05339. No gene is listed for this step.
3) D-Fructose 6-phosphate => D-Fructose 1,6-bisphosphate. ATP + D-Fructose 6-phosphate <=> ADP + D-Fructose 1,6-bisphosphate (R00756, EC 2.7.1.11). Catalysed by ATP-dependent phosphofructokinase / diphosphate-dependent phosphofructokinase: LEP3755_26100.
4) D-Fructose 1,6-bisphosphate <=> D-Glyceraldehyde 3-phosphate. D-Fructose 1,6-bisphosphate <=> Glycerone phosphate + D-Glyceraldehyde 3-phosphate (R01068, EC 4.1.2.13). Catalysed by fructose-bisphosphate aldolase, class II: LEP3755_51100; fructose-bisphosphate aldolase, class I: LEP3755_41780.

## Further reactions
- 2-Dehydro-3-deoxy-6-phospho-D-gluconate <=> D-Glyceraldehyde 3-phosphate + Pyruvate (R05605, EC 4.1.2.14). Catalysed by 2-dehydro-3-deoxyphosphogluconate aldolase / (4S)-4-hydroxy-2-oxoglutarate aldolase: LEP3755_61300.
- D-Ribose 5-phosphate <=> 5-Phospho-alpha-D-ribose 1-diphosphate. ATP + D-Ribose 5-phosphate <=> AMP + 5-Phospho-alpha-D-ribose 1-diphosphate (R01049, EC 2.7.6.1). Catalysed by ribose-phosphate pyrophosphokinase: LEP3755_43700.
- D-Xylulose 5-phosphate => D-Glyceraldehyde 3-phosphate. D-Xylulose 5-phosphate + Orthophosphate <=> Acetyl phosphate + D-Glyceraldehyde 3-phosphate + H2O (R01621, EC 4.1.2.9). Catalysed by xylulose-5-phosphate/fructose-6-phosphate phosphoketolase: LEP3755_63250, LEP3755_63260, LEP3755_18280.
- D-Fructose 6-phosphate <=> D-Fructose 1,6-bisphosphate. Diphosphate + D-Fructose 6-phosphate <=> Orthophosphate + D-Fructose 1,6-bisphosphate (R00764, EC 2.7.1.90). Catalysed by ATP-dependent phosphofructokinase / diphosphate-dependent phosphofructokinase: LEP3755_26100.
- D-Fructose 1,6-bisphosphate => D-Fructose 6-phosphate. D-Fructose 1,6-bisphosphate + H2O <=> D-Fructose 6-phosphate + Orthophosphate (R00762, EC 3.1.3.11). Catalysed by fructose-1,6-bisphosphatase I: LEP3755_00380; fructose-1,6-bisphosphatase II / sedoheptulose-1,7-bisphosphatase: LEP3755_08020.
- alpha-D-Glucose 6-phosphate <=> beta-D-Fructose 6-phosphate (R02740, EC 5.3.1.9). Catalysed by glucose-6-phosphate isomerase: LEP3755_20950.
- D-Gluconic acid => 6-Phospho-D-gluconate. ATP + D-Gluconic acid <=> ADP + 6-Phospho-D-gluconate (R01737, EC 2.7.1.12). Catalysed by gluconokinase: LEP3755_06180.
- D-Ribose <=> D-Ribose 5-phosphate. ATP + D-Ribose <=> ADP + D-Ribose 5-phosphate (R01051, EC 2.7.1.15). Catalysed by ribokinase: LEP3755_06810.
- alpha-D-Ribose 1-phosphate <=> D-Ribose 5-phosphate (R01057, EC 5.4.2.2). Catalysed by phosphoglucomutase: LEP3755_62020.
- beta-D-Glucose <=> D-Glucono-1,5-lactone. beta-D-Glucose + NAD+ <=> D-Glucono-1,5-lactone + NADH + H+ (R01520, EC 1.1.1.47). Catalysed by glucose 1-dehydrogenase: LEP3755_04750.
- beta-D-Glucose <=> D-Glucono-1,5-lactone. beta-D-Glucose + NADP+ <=> D-Glucono-1,5-lactone + NADPH + H+ (R01521, EC 1.1.1.47). Catalysed by glucose 1-dehydrogenase: LEP3755_04750.
- 2-Deoxy-D-ribose 5-phosphate <=> D-Glyceraldehyde 3-phosphate. 2-Deoxy-D-ribose 5-phosphate <=> D-Glyceraldehyde 3-phosphate + Acetaldehyde (R01066, EC 4.1.2.4). Catalysed by deoxyribose-phosphate aldolase: LEP3755_60230.
- Deoxyribose <=> 2-Deoxy-D-ribose 5-phosphate. 2-Deoxy-D-ribose 5-phosphate + ADP <=> Deoxyribose + ATP (R02750, EC 2.7.1.15). Catalysed by ribokinase: LEP3755_06810.

## Modules complete in this genome
- Pentose phosphate pathway (Pentose phosphate cycle) (M00004)
- PRPP biosynthesis, ribose-5P => PRPP (M00005)
- Pentose phosphate pathway, oxidative phase, glucose-6P => ribulose-5P (M00006)
- Pentose phosphate pathway, non-oxidative phase, fructose-6P => ribose-5P (M00007)
